Siroheme biosynthesis in Pandoraea terrae

Class: Porphyrin-containing compound metabolism. Proteins placed by automatic annotation (unreviewed entries).

Other members. Genes: PTE30175_00158 (A0A5E4RI73), sumT_1 (PTE30175_01117, A0A5E4T3V7)
